Organism: Brassica rapa
Source: MapMan bin assignment (PLAZA 5.0)

Genes assigned to this bin (4):
BraA01t03013Z, BraA07t29113Z, BraA09t39564Z, BraA07t31221Z

MapMan bin: Cellular respiration > pyruvate oxidation > mitochondrial pyruvate dehydrogenase complex > component E1 heterodimer > subunit alpha
Identifier: 2.2.1.1.1
Parent bin: Cellular respiration > pyruvate oxidation > mitochondrial pyruvate dehydrogenase complex > component E1 heterodimer
